Aromatic Compound degradation in Thermoleophilum album ATCC 35263
Subsystem of EMBL GEMs Thermoleophilum album ATCC 35263, a genome-scale metabolic model of Thermoleophilum album ATCC 35263. It holds 8 reactions and 2 genes.
The model file names no subsystems; reactions are grouped by the subsystem or pathway that their identifiers have in BiGG, VMH, KEGG or MetaCyc, so a group may be only a fragment of its pathway.

1. 3-hydroxypimeloyl-CoA dehydrogenase, EC 1.1.1.35
   NAD+ + 3-Hydroxypimelyl-CoA ⇌ H+ + NADH + 3-Oxopimeloyl-CoA  (cytosol)
   Genes: WP_093116847.1

2. Oxopimelylcoa:glutarylcoa acyltransferase, EC 2.3.1.16
   CoA + 3-Oxopimeloyl-CoA ⇌ Acetyl-CoA + 5 H+ + Glutaryl-CoA  (cytosol)
   Genes: WP_093117597.1

3. Benzoylsuccinyl-CoA thiolase
   CoA + 4 H+ + O-Succinylbenzoyl-CoA ⇌ Succinyl-CoA + Benzoyl-CoA  (cytosol)

4. BenzoylCoA reductase (Ech associated, periplasm) 6 protons
   6 H+ [periplasm] + Benzoyl-CoA [cytosol] + Ferredoxin (reduced form 4:2) [cytosol] ⇌ 4 H+ [cytosol] + Cyclohexa-1,5-dienecarbonyl-CoA [cytosol] + Ferredoxin (oxidized form 4:2) [cytosol]

5. Cyclohexa-1,5-dienecarbonyl-CoA hydro-lyase, EC 4.2.1.100
   H2O + Cyclohexa-1,5-dienecarbonyl-CoA ⇌ 6-Hydroxycyclohex-1-ene-1-carboxyl-CoA  (cytosol)

6. 6-hydroxycyclohex-1-ene-1-carbonyl CoA dehydrogenase, EC 1.1.1.368
   NAD+ + 6-Hydroxycyclohex-1-ene-1-carboxyl-CoA ⇌ 5 H+ + NADH + 6-oxocyclohex-1-ene-1-carboxyl-CoA  (cytosol)

7. Succinyl:benzoate CoA transferase
   4 H+ + Succinyl-CoA + Benzoate ⇌ Succinate + Benzoyl-CoA  (cytosol)

8. 6-oxo-cyclohex-1-ene-carbonyl-CoA hydrolase, EC 3.7.1.21
   3-Hydroxypimelyl-CoA → 4 H+ + 2 H2O + 6-oxocyclohex-1-ene-1-carboxyl-CoA  (cytosol)